A KEGG organism pathway
Organism: Halorubrum ezzemoulense (Prokaryotes > Archaea > Methanobacteriota > Halorubrum)
Genes are placed on KEGG's reference pathway by orthology. The organism may not use every step.

Reactions
* L-Aspartate => 4-Phospho-L-aspartate. ATP + L-Aspartate <=> ADP + 4-Phospho-L-aspartate (R00480, EC 2.7.2.4). Catalysed by aspartate kinase: EO776_15595.
* Pyruvate + L-Aspartate 4-semialdehyde => (2S,4S)-4-Hydroxy-2,3,4,5-tetrahydrodipicolinate. L-Aspartate 4-semialdehyde + Pyruvate <=> (2S,4S)-4-Hydroxy-2,3,4,5-tetrahydrodipicolinate + H2O (R10147, EC 4.3.3.7). Catalysed by 4-hydroxy-tetrahydrodipicolinate synthase: EO776_03680, EO776_04590.
* (2S,4S)-4-Hydroxy-2,3,4,5-tetrahydrodipicolinate => 2,3,4,5-Tetrahydrodipicolinate. 2,3,4,5-Tetrahydrodipicolinate + NAD+ + H2O <=> (2S,4S)-4-Hydroxy-2,3,4,5-tetrahydrodipicolinate + NADH + H+ (R04198, EC 1.17.1.8). Catalysed by 4-hydroxy-tetrahydrodipicolinate reductase: dapB (EO776_04595).
* (2S,4S)-4-Hydroxy-2,3,4,5-tetrahydrodipicolinate => 2,3,4,5-Tetrahydrodipicolinate. 2,3,4,5-Tetrahydrodipicolinate + NADP+ + H2O <=> (2S,4S)-4-Hydroxy-2,3,4,5-tetrahydrodipicolinate + NADPH + H+ (R04199, EC 1.17.1.8). Catalysed by 4-hydroxy-tetrahydrodipicolinate reductase: dapB.

Other genes on the map
* asd (EO776_10835): aspartate-semialdehyde dehydrogenase [K00133; EC 1.2.1.11]

The pathway described above: Monobactam biosynthesis - Halorubrum ezzemoulense
KEGG pathway hezz00261
Class: Metabolism > Biosynthesis of other secondary metabolites

Monobactams are beta-lactam antibiotics containing a monocyclic beta-lactam nucleus, which is structurally different from penicillin and cephalosporin core structures with another fused ring. This diagram shows biosynthesis of nocardicin A, a naturally occurring monobactam, via the pentapeptide formed by condensation of L-4-hydroxyphenylglycine (L-pHPG), L-arginine and L-serine. Other naturally occurring monobactams are also shown but the biosynthetic pathway is not yet fully characterized. Sulfazecin and other 3-aminomonobactamic acid derivatives are derived from serine or threonine, and tabtoxinine-beta-lactam is a phytotoxin. Aztreonam, a synthetic monobactam originally isolated as SQ 26,180 from Chromobacterium violaceum, is the first clinically used monobactam.
